Myo-inositol degradation into D-glucuronate in Apostichopus japonicus

Class: Polyol metabolism. Proteins placed by automatic annotation (unreviewed entries).

Sub-pathway: D-glucuronate from myo-inositol
Step 1 of 1: inositol oxygenase (EC 1.13.99.1). Genes: BSL78_04076 (A0A2G8LFE4)
  myo-inositol + O2 = D-glucuronate + H2O + H(+) [RHEA:23696]
